Organism: Sphingomonas aracearum. Proteins placed by automatic annotation (unreviewed entries).

Sub-pathway: (R)-lactate from methylglyoxal
Step 2 of 2: hydroxyacylglutathione hydrolase (EC 3.1.2.6). Genes: gloB (DVW87_05625, A0A369VZ97)
  an S-(2-hydroxyacyl)glutathione + H2O = a 2-hydroxy carboxylate + glutathione + H(+) [RHEA:21864]

Pathway: methylglyoxal degradation (secondary metabolite metabolism) in Sphingomonas aracearum.
